Chlamydomonas reinhardtii: enzymatic reactions outside pathways, EC 4.3

Source: ChlamyCyc

Reactions:
- a 5-formiminotetrahydrofolate + 2 H+ <=> ammonium + a 5,10-methenyltetrahydrofolate (EC 4.3.1.4; 4.3.1.4-RXN)
   enzyme: formimidoyltetrahydrofolate cyclodeaminase, encoded by Cre06.g267000; evidence: computational
- L-threonine => 2-oxobutanoate + ammonium (EC 4.3.1.19; THREDEHYD-RXN)
   enzyme: threonine deaminase, encoded by Cre14.g632759, Cre02.g073200; evidence: computational
- 3-benzyl-3,6 -bis(glutathione)- 6-(hydroxymethyl)-diketopiperazine <=> 3-benzyl-3,6 -bis(cysteinylglycine)- 6-(hydroxymethyl)-diketopiperazine + 2 5-oxo-L-proline (EC 4.3.2; RXN-15681)
   enzyme: 3-benzyl-3,6 -bis(glutathione)- 6-(hydroxymethyl)-diketopiperazine γ-glutamyltransferase, encoded by Cre13.g602500; evidence: computational
- L-serine => pyruvate + ammonium (EC 4.3.1.17; 4.3.1.17-RXN)
   enzyme: L-serine deaminase, encoded by Cre06.g278101; evidence: computational
- tryptamine + secologanin => 3-α(S)-strictosidine + H2O (EC 4.3.3.2; STRICTOSIDINE-SYNTHASE-RXN)
   enzyme: strictosidine synthase, encoded by Cre12.g549050; evidence: computational
- D-serine => pyruvate + ammonium (EC 4.3.1.18; DSERDEAM-RXN)
   enzyme: D-serine ammonia-lyase, encoded by Cre06.g278101; evidence: computational
